Methionine Metabolism in Caldibacillus debilis DSM 16016
Subsystem of EMBL GEMs Caldibacillus debilis DSM 16016, a genome-scale metabolic model of Caldibacillus debilis DSM 16016. It holds 9 reactions and 6 genes.
The model file names no subsystems; reactions are grouped by the subsystem or pathway that their identifiers have in BiGG, VMH, KEGG or MetaCyc, so a group may be only a fragment of its pathway.

reaction | equation | compartment | EC | gene rule | PMID
Methionine adenosyltransferase | ATP + H2O + L-Methionine -> S-Adenosyl-L-methionine + Phosphate + Diphosphate | cytosol | 2.5.1.6 | WP_020156891.1 | -
Cytosine 5 methyltransferase | S-Adenosyl-L-methionine + Cytosine <-> S-Adenosyl-L-homocysteine + H+ + 5-Methylcytosine | cytosol | 2.1.1.37 | - | -
S-adenosylhomocysteine nucleosidase | S-Adenosyl-L-homocysteine + H2O -> Adenine + S-Ribosyl-L-homocysteine | cytosol | 3.2.2.9 | WP_020153919.1 | -
S-ribosylhomocysteine cleavage enzyme | S-Ribosyl-L-homocysteine -> 4,5-dihydroxy-2,3-pentanedione + L-Homocysteine | cytosol | 4.4.1.21 | WP_040369575.1 | -
4,5-dihydroxy-2,3-pentanedione cyclization (spontaneous) | 4,5-dihydroxy-2,3-pentanedione -> H2O + 4-hydroxy-5-methyl-3(2H)-furanone | cytosol | - | none (spontaneous) | -
Cystathionine beta synthase | L-Homocysteine + L-Serine -> L-Cystathionine + H2O | cytosol | 4.2.1.22 | - | -
Cystathionine g lyase | L-Cystathionine + H2O -> 2-Oxobutanoate + L-Cysteine + Ammonium | cytosol | 4.4.1.1 | WP_020156453.1 | -
Cystathionine b-lyase | L-Cystathionine + H2O -> L-Homocysteine + Ammonium + Pyruvate | cytosol | 4.4.1.8 | WP_020154911.1 or WP_020155268.1 | -
Methionine g lyase | H2O + L-Methionine -> 2-Oxobutanoate + Ammonium + Methanethiol | cytosol | 4.4.1.11 | WP_020156453.1 | -

Genes: WP_020153919.1, WP_020156453.1, WP_020154911.1, WP_020155268.1, WP_020156891.1, WP_040369575.1